Organism: Phoenix dactylifera

Inferred computationally, by protein orthology, from the curated rice pathway; names of forms and residue numbers follow that pathway's proteins.

Steps in order:

Step 1: glutamate-1-semialdehyde 2,1-aminomutase
Equation: glutamate-1-semialdehyde -> 5-amino-levulinate
Location: plastid stroma
Enzyme or catalyst: Homologues of glutamate-1-semialdehyde 2,1-aminomutase (LOC_OS08G41990.1), glutamate-1-semialdehyde 2,1-aminomutase activity (EC 5.4.3.8)
Where:
  glutamate-1-semialdehyde = (S)-4-amino-5-oxopentanoic acid
  5-amino-levulinate = 5-ammoniolevulinate
  Homologues of glutamate-1-semialdehyde 2,1-aminomutase (LOC_OS08G41990.1) = any of PDK_30s845411g002, PDK_30s1039641g001
Followed by: step 2

Step 2: porphobilinogen synthase
Equation: 2 5-amino-levulinate -> PBG + 2 H2O
Location: plastid stroma
Enzyme or catalyst: PDK_30s913151g001, porphobilinogen synthase activity (EC 4.2.1.24)
Where:
  PBG = porphobilinogen(1-)
Followed by: step 3

Step 3: hydroxymethylbilane synthase
Equation: 4 PBG + H2O -> 4 NH3 + HMBL
Location: plastid stroma
Enzyme or catalyst: PDK_30s765621g001, hydroxymethylbilane synthase activity (EC 2.5.1.61)
Where:
  HMBL = preuroporphyrinogen(8-)

Members (4): PDK_30s1039641g001, PDK_30s765621g001, PDK_30s845411g002, PDK_30s913151g001

Name of the pathway: Tetrapyrrole biosynthesis I
Plant Reactome R-PDA-4827054; GO: tetrapyrrole biosynthetic process (GO:0033014)

Parent pathway: Cofactor biosyntheses